# Protein homeostasis > ubiquitin-proteasome system > 26S proteasome > 19S regulatory particle > ATPase components > regulatory component RPT5

Organism: Allium sativum
Source: MapMan bin assignment (PLAZA 5.0)

Genes assigned to this bin (2):
- Asa7G05235
- Asa8G04482

Identifier: 19.2.5.2.1.5
Parent bin: Protein homeostasis > ubiquitin-proteasome system > 26S proteasome > 19S regulatory particle > ATPase components
